A KEGG organism pathway
Organism: Dictyostelium discoideum (cellular slime mold) (Eukaryotes > Protists > Amoebozoa > Dictyostelia)
Projected from a reference pathway through KEGG orthologs, so not all of it need apply to this organism.

Reaction sequence 1 (genes listed for only part of it)
1. L-Glutamate => 4-Aminobutanoate. L-Glutamate <=> 4-Aminobutanoate + CO2 (R00261, EC 4.1.1.15). Catalysed by glutamate decarboxylase: gadB (DDB_G0288715), gadA (DDB_G0280199).
2. 4-Aminobutanoate <=> Succinate semialdehyde. 4-Aminobutanoate + 2-Oxoglutarate <=> Succinate semialdehyde + L-Glutamate (R01648, EC 2.6.1.19). Catalysed by 4-aminobutyrate aminotransferase / (S)-3-amino-2-methylpropionate transaminase: gabT (DDB_G0268104).
3. Succinate semialdehyde => Succinate. Reaction R00713 or R00714. No gene is listed for this step.

Further reactions
- L-Glutamate <=> Ammonia + 2-Oxoglutarate. L-Glutamate + NAD+ + H2O <=> 2-Oxoglutarate + Ammonia + NADH + H+ (R00243, EC 1.4.1.2, 1.4.1.3). Catalysed by glutamate dehydrogenase (NAD(P)+): glud1 (DDB_G0287469); glutamate dehydrogenase: glud2 (DDB_G0280319).
- L-Glutamate <=> Ammonia + 2-Oxoglutarate. L-Glutamate + NADP+ + H2O <=> 2-Oxoglutarate + Ammonia + NADPH + H+ (R00248, EC 1.4.1.3). Catalysed by glutamate dehydrogenase (NAD(P)+): glud1.
- L-Glutamate => L-Glutamine. ATP + L-Glutamate + Ammonia <=> ADP + Orthophosphate + L-Glutamine (R00253, EC 6.3.1.2). Catalysed by glutamine synthetase: glnA3 (DDB_G0279591), glnA1 (DDB_G0276835), glnA2 (DDB_G0295755).
- L-Glutamine => Ammonia + L-Glutamate. L-Glutamine + H2O <=> L-Glutamate + Ammonia (R00256, EC 6.3.5.5). Catalysed by carbamoyl-phosphate synthase / aspartate carbamoyltransferase / dihydroorotase: pyr1-3 (DDB_G0276335).
- L-Glutamine => Carbamoyl phosphate. 2 ATP + L-Glutamine + HCO3- + H2O <=> 2 ADP + Orthophosphate + L-Glutamate + Carbamoyl phosphate (R00575, EC 6.3.5.5). Catalysed by carbamoyl-phosphate synthase / aspartate carbamoyltransferase / dihydroorotase: pyr1-3.
- 2-Oxoglutaramate => 2-Oxoglutarate. 2-Oxoglutaramate + H2O <=> 2-Oxoglutarate + Ammonia (R00269, EC 3.5.1.3). Catalysed by omega-amidase: nit2 (DDB_G0287939).
- L-Glutamine => D-Glucosamine 6-phosphate. L-Glutamine + D-Fructose 6-phosphate <=> L-Glutamate + D-Glucosamine 6-phosphate (R00768, EC 2.6.1.16). Catalysed by glutamine---fructose-6-phosphate transaminase (isomerizing): DDB_G0286603.
- L-Glutamine => 5-Phosphoribosylamine. 5-Phosphoribosylamine + Diphosphate + L-Glutamate <=> L-Glutamine + 5-Phospho-alpha-D-ribose 1-diphosphate + H2O (R01072, EC 2.4.2.14). Catalysed by amidophosphoribosyltransferase: purF (DDB_G0274321).
- (S)-1-Pyrroline-5-carboxylate <=> L-Glutamate. (S)-1-Pyrroline-5-carboxylate + NAD+ + 2 H2O <=> L-Glutamate + NADH + H+ (R00707, EC 1.2.1.88). Catalysed by 1-pyrroline-5-carboxylate dehydrogenase: DDB_G0283293.
- (S)-1-Pyrroline-5-carboxylate <=> L-Glutamate. (S)-1-Pyrroline-5-carboxylate + NADP+ + 2 H2O <=> L-Glutamate + NADPH + H+ (R00708, EC 1.2.1.88). Catalysed by 1-pyrroline-5-carboxylate dehydrogenase: DDB_G0283293.
- L-Alanine <=> Pyruvate. L-Alanine + 2-Oxoglutarate <=> Pyruvate + L-Glutamate (R00258, EC 2.6.1.2). Catalysed by alanine transaminase: DDB_G0285899.
- L-Alanine => Pyruvate. L-Alanine + Glyoxylate <=> Pyruvate + Glycine (R00369, EC 2.6.1.44). Catalysed by alanine-glyoxylate transaminase / serine-glyoxylate transaminase / serine-pyruvate transaminase: agxt (DDB_G0289923).
- 2-Oxosuccinamate => Oxaloacetate. 2-Oxosuccinamate + H2O <=> Oxaloacetate + Ammonia (R00348, EC 3.5.1.3). Catalysed by omega-amidase: nit2.
- L-Aspartate <=> Oxaloacetate. L-Aspartate + 2-Oxoglutarate <=> Oxaloacetate + L-Glutamate (R00355, EC 2.6.1.1). Catalysed by aspartate aminotransferase, cytoplasmic: aatB (DDB_G0282493); aspartate aminotransferase, mitochondrial: aatA (DDB_G0268664).
- L-Asparagine => L-Aspartate. L-Asparagine + H2O <=> L-Aspartate + Ammonia (R00485, EC 3.5.1.1). Catalysed by L-asparaginase: aspA (DDB_G0271924); L-asparaginase / beta-aspartyl-peptidase: DDB_G0279357.
- L-Aspartate <=> L-Asparagine. ATP + L-Aspartate + L-Glutamine + H2O <=> AMP + Diphosphate + L-Asparagine + L-Glutamate (R00578, EC 6.3.5.4). Catalysed by asparagine synthase (glutamine-hydrolysing): asns (DDB_G0286059), asnB (DDB_G0275515).
- L-Aspartate => N6-(1,2-Dicarboxyethyl)-AMP. GTP + IMP + L-Aspartate <=> GDP + Orthophosphate + N6-(1,2-Dicarboxyethyl)-AMP (R01135, EC 6.3.4.4). Catalysed by adenylosuccinate synthase: purA (DDB_G0285429).
- N6-(1,2-Dicarboxyethyl)-AMP => Fumarate. N6-(1,2-Dicarboxyethyl)-AMP <=> Fumarate + AMP (R01083, EC 4.3.2.2). Catalysed by adenylosuccinate lyase: purB (DDB_G0288333).
- L-Aspartate => N-Carbamoyl-L-aspartate. Carbamoyl phosphate + L-Aspartate <=> Orthophosphate + N-Carbamoyl-L-aspartate (R01397, EC 2.1.3.2). Catalysed by carbamoyl-phosphate synthase / aspartate carbamoyltransferase / dihydroorotase: pyr1-3.

Compounds on the reference map, across all species
Ammonia; Pyruvate; L-Glutamate; 2-Oxoglutarate; Oxaloacetate; L-Alanine; Succinate; L-Aspartate; L-Glutamine; Fumarate; L-Asparagine; Citrate; Carbamoyl phosphate; Succinate semialdehyde; 4-Aminobutanoate; D-Glucosamine 6-phosphate; D-Aspartate; N-Carbamoyl-L-aspartate; 2-Oxoglutaramate; N-Acetyl-L-aspartate; 2-Oxosuccinamate; 5-Phosphoribosylamine; N-(L-Arginino)succinate; N6-(1,2-Dicarboxyethyl)-AMP; (S)-1-Pyrroline-5-carboxylate; N-Acetylaspartylglutamate; beta-Citryl-L-glutamate; N-Acetylaspartylglutamylglutamate

The pathway described above: Alanine, aspartate and glutamate metabolism - Dictyostelium discoideum (cellular slime mold)
KEGG pathway ddi00250
Class: Metabolism > Amino acid metabolism

Related pathways
- Glycolysis / Gluconeogenesis; Citrate cycle (TCA cycle); Arginine biosynthesis; Purine metabolism; Pyrimidine metabolism; Glycine, serine and threonine metabolism; Lysine biosynthesis; Arginine and proline metabolism; Histidine metabolism; beta-Alanine metabolism; Cyanoamino acid metabolism; D-Amino acid metabolism; Glutathione metabolism; Amino sugar and nucleotide sugar metabolism; Pyruvate metabolism; Glyoxylate and dicarboxylate metabolism; Butanoate metabolism; Nicotinate and nicotinamide metabolism; Pantothenate and CoA biosynthesis; Porphyrin metabolism; Nitrogen metabolism

References
- Nishizuka Y et al. [Cellular Functions and Metabolic Maps] (In Japanese) Tokyo Kagaku Dojin (1997)
- Wu G. Intestinal mucosal amino acid catabolism. J Nutr 128:1249-52 (1998) PMID:9687539
